One subsystem of EMBL GEMs Nitratireductor indicus C115, a genome-scale metabolic model of Nitratireductor indicus C115: 4 reactions and 6 genes.
The model file names no subsystems; reactions are grouped by the subsystem or pathway that their identifiers have in BiGG, VMH, KEGG or MetaCyc, so a group may be only a fragment of its pathway.

reaction | equation | compartment | EC | gene rule | PMID
Methylglyoxal synthase | Dihydroxyacetone phosphate -> Methylglyoxal + Phosphate | cytosol | 4.2.3.3 | none (spontaneous) | -
Aldose reductase (methylglyoxal) | H+ + Methylglyoxal + NADPH -> Acetol + NADP+ | cytosol | 1.1.1.- | WP_009450677.1 or WP_009451775.1 | -
Lactoylglutathione lyase | Reduced glutathione + Methylglyoxal -> (R)-S-Lactoylglutathione | cytosol | 4.4.1.5 | WP_009450064.1 or WP_009451171.1 | -
Hydroxyacylglutathione hydrolase | H2O + (R)-S-Lactoylglutathione -> Reduced glutathione + H+ + D-Lactate | cytosol | 3.1.2.6 | WP_009449768.1 or WP_009756538.1 | -

Subsystem: Methylglyoxal Metabolism